Ubiquinone biosynthesis in Caenorhabditis nigoni

Class: Cofactor biosynthesis. Proteins placed by automatic annotation (unreviewed entries).

Member: 2-methoxy-6-polyprenyl-1,4-benzoquinol methylase (EC 2.1.1.201). Genes: Cni-tag-307 (B9Z55_011469, A0A2G5UKA3)
  a 2-methoxy-6-(all-trans-polyprenyl)benzene-1,4-diol + S-adenosyl-L-methionine = a 5-methoxy-2-methyl-3-(all-trans-polyprenyl)benzene-1,4-diol + S-adenosyl-L-homocysteine + H(+) [RHEA:28286]
Member: 3-demethylubiquinol 3-O-methyltransferase (EC 2.1.1.64); polyprenyldihydroxybenzoate methyltransferase (EC 2.1.1.114). Genes: Cni-coq-3 (B9Z55_012406, A0A2G5TX49)
  a 3-demethylubiquinol + S-adenosyl-L-methionine = a ubiquinol + S-adenosyl-L-homocysteine + H(+) [RHEA:44380]
  a 3-demethylubiquinone + S-adenosyl-L-methionine = a ubiquinone + S-adenosyl-L-homocysteine [RHEA:81215]
  a 3,4-dihydroxy-5-(all-trans-polyprenyl)benzoate + S-adenosyl-L-methionine = a 4-hydroxy-3-methoxy-5-(all-trans-polyprenyl)benzoate + S-adenosyl-L-homocysteine + H(+) [RHEA:44452]
Member: 4-hydroxybenzoate polyprenyltransferase (EC 2.5.1.39). Genes: Cni-coq-2 (B9Z55_028422, A0A2G5SBC0)
  an all-trans-polyprenyl diphosphate + 4-hydroxybenzoate = a 4-hydroxy-3-(all-trans-polyprenyl)benzoate + diphosphate [RHEA:44504]
  all-trans-decaprenyl diphosphate + 4-hydroxybenzoate = 4-hydroxy-3-(all-trans-decaprenyl)benzoate + diphosphate [RHEA:44564]
  all-trans-nonaprenyl diphosphate + 4-hydroxybenzoate = 4-hydroxy-3-(all-trans-nonaprenyl)benzoate + diphosphate [RHEA:17709]
Member: 3-demethoxyubiquinol 3-hydroxylase (EC 1.14.99.60). Genes: Cni-clk-1 (B9Z55_011624, A0A2G5UKZ4)
  a 5-methoxy-2-methyl-3-(all-trans-polyprenyl)benzene-1,4-diol + AH2 + O2 = a 3-demethylubiquinol + A + H2O [RHEA:50908]
Member: 4-hydroxy-3-polyprenylbenzoate 5-hydroxylase (EC 1.14.15.45); 2-methoxy-6-polyprenylphenol 4-hydroxylase (EC 1.14.15.46). Genes: Cni-coq-6 (B9Z55_020173, A0A2G5TLN4)
  a 4-hydroxy-3-(all-trans-polyprenyl)benzoate + 2 reduced [2Fe-2S]-[ferredoxin] + O2 + 2 H(+) = a 3,4-dihydroxy-5-(all-trans-polyprenyl)benzoate + 2 oxidized [2Fe-2S]-[ferredoxin] + H2O [RHEA:81195]
  a 2-methoxy-6-(all-trans-polyprenyl)phenol + 2 reduced [2Fe-2S]-[ferredoxin] + O2 + 2 H(+) = a 2-methoxy-6-(all-trans-polyprenyl)benzene-1,4-diol + 2 oxidized [2Fe-2S]-[ferredoxin] + H2O [RHEA:81183]
